Organism: Sinorhizobium mexicanum. Proteins placed by automatic annotation (unreviewed entries).

Sub-pathway: AMP from IMP
Step 1 of 2: adenylosuccinate synthase (EC 6.3.4.4). Genes: purA (FKV68_17390, A0A859QUB1)
  IMP + L-aspartate + GTP = N(6)-(1,2-dicarboxyethyl)-AMP + GDP + phosphate + 2 H(+) [RHEA:15753]
Step 2 of 2: adenylosuccinate lyase (EC 4.3.2.2). Genes: FKV68_10220 (A0A859QH16)
  N(6)-(1,2-dicarboxyethyl)-AMP = fumarate + AMP [RHEA:16853]
  (2S)-2-[5-amino-1-(5-phospho-beta-D-ribosyl)imidazole-4-carboxamido]succinate = 5-amino-1-(5-phospho-beta-D-ribosyl)imidazole-4-carboxamide + fumarate [RHEA:23920]

Pathway: AMP biosynthesis via de novo pathway (purine metabolism) in Sinorhizobium mexicanum.
